One subsystem of EMBL GEMs Pseudooceanicola nanhaiensis DSM 18065, a genome-scale metabolic model of Pseudooceanicola nanhaiensis DSM 18065: 3 reactions and 3 genes.
The model file names no subsystems; reactions are grouped by the subsystem or pathway that their identifiers have in BiGG, VMH, KEGG or MetaCyc, so a group may be only a fragment of its pathway.

1. HSDx, EC 1.1.1.3
   L-Homoserine + Nicotinamide adenine dinucleotide <=> L-Aspartate 4-semialdehyde + H+ + Nicotinamide adenine dinucleotide - reduced  (cytosol)
   Genes: Q344_RS0102860 [WP_028285331_1]

2. L-allo-Threonine Aldolase, EC 4.1.2.5
   L-Allo-threonine => Acetaldehyde + Glycine  (cytosol)
   Genes: Q344_RS0109290 [WP_028286447_1] or glyA [WP_028286499_1]

3. Threonine aldolase, EC 4.1.2.5
   L-Threonine => Acetaldehyde + Glycine  (cytosol)
   Genes: Q344_RS0109290 [WP_028286447_1] or glyA [WP_028286499_1]

Subsystem: Glycine, serine, alanine, and threonine metabolism